Organism: Desulfosarcina alkanivorans PL12, genome GCF_009688945.1 (Thermodesulfobacteriota); 10 of 12 orthologous groups of one pathway present.

- AtpA, FoF1-type ATP synthase, alpha subunit (COG0056; EC 7.1.2.2): DSCA_RS25915 (WP_155319206.1, 505 aa), DSCA_RS29495 (WP_155319850.1, 505 aa)
  ATP + H2O + 4 H(+)(in) = ADP + phosphate + 5 H(+)(out)
- AtpD, FoF1-type ATP synthase, beta subunit (COG0055; EC 7.1.2.2): DSCA_RS25880 (WP_155319199.1, 474 aa), DSCA_RS29505 (WP_155319852.1, 471 aa)
  ATP + H2O + 4 H(+)(in) = ADP + phosphate + 5 H(+)(out)
- AtpG, FoF1-type ATP synthase, gamma subunit (COG0224; EC 7.1.2.2): DSCA_RS25920 (WP_155319207.1, 293 aa), DSCA_RS29500 (WP_155319851.1, 296 aa)
  ATP + H2O + 4 H(+)(in) = ADP + phosphate + 5 H(+)(out)
- AtpH, FoF1-type ATP synthase, delta subunit (COG0712; EC 7.1.2.2): DSCA_RS29490 (WP_155319849.1, 183 aa)
  ATP + H2O + 4 H(+)(in) = ADP + phosphate + 5 H(+)(out)
- AtpC, FoF1-type ATP synthase, epsilon subunit (COG0355; EC 7.1.2.2): DSCA_RS25885 (WP_155319200.1, 129 aa), DSCA_RS29510 (WP_155319853.1, 135 aa)
  ATP + H2O + 4 H(+)(in) = ADP + phosphate + 5 H(+)(out)
- AtpB, FoF1-type ATP synthase, membrane subunit a (COG0356; EC 7.1.2.2): DSCA_RS19235 (WP_155317967.1, 224 aa), DSCA_RS25900 (WP_231716281.1, 242 aa), DSCA_RS31885 (WP_155320257.1, 229 aa)
  ATP + H2O + 4 H(+)(in) = ADP + phosphate + 5 H(+)(out)
- AtpF, FoF1-type ATP synthase, membrane subunit b or b' (COG0711; EC 7.1.2.2): DSCA_RS19215 (WP_155317963.1, 197 aa), DSCA_RS19220 (WP_155317964.1, 151 aa), DSCA_RS25910 (WP_155319205.1, 258 aa), DSCA_RS29480 (WP_269434695.1, 130 aa), DSCA_RS29485 (WP_155319848.1, 203 aa)
  ATP + H2O + 4 H(+)(in) = ADP + phosphate + 5 H(+)(out)
- AtpE, FoF1-type ATP synthase, membrane subunit c/Archaeal/vacuolar-type H+-ATPase, subunit K (COG0636; EC 7.1.2.2): DSCA_RS19225 (WP_155317965.1, 82 aa), DSCA_RS19230 (WP_155317966.1, 324 aa), DSCA_RS25905 (WP_155319204.1, 92 aa), DSCA_RS31890 (WP_155320258.1, 93 aa)
  ATP + H2O + 4 H(+)(in) = ADP + phosphate + 5 H(+)(out)
- AtpZ, FoF1-type ATP synthase AtpZ/Atp1/AtpQ subunit, putative Ca2+/Mg2+ transporter (COG5336; EC 7.1.2.2): DSCA_RS31875 (WP_155320255.1, 72 aa)
  ATP + H2O + 4 H(+)(in) = ADP + phosphate + 5 H(+)(out)
- AtpR, Na+-translocating membrane ATPase (N-ATPase) assembly subunit AtpR (COG5757; EC 7.1.2.2): DSCA_RS25895 (WP_155319202.1, 99 aa)
  ATP + H2O + 4 H(+)(in) = ADP + phosphate + 5 H(+)(out)
Not found in this genome: AtpI (COG3312), Atp1 (COG5756)

Pathway or system: FoF1-type ATP synthase.
